D-ribose degradation in Sediminicola luteus

Class: Carbohydrate metabolism. Proteins placed by automatic annotation (unreviewed entries).

Sub-pathway: D-ribose 5-phosphate from beta-D-ribopyranose
Step 2 of 2: ribokinase (EC 2.7.1.15). Genes: rbsK (B7P33_18575, A0A2A4G0X1)
  D-ribose + ATP = D-ribose 5-phosphate + ADP + H(+) [RHEA:13697]
